Methane metabolism in Bacillus subtilis subsp subtilis str RO NN 1
Subsystem of AGORA2 Bacillus subtilis subsp subtilis str RO NN 1, a genome-scale metabolic model of Bacillus subtilis subsp subtilis str RO NN 1, version 2.01. It holds 4 reactions and 4 genes.

1. D-arabino-3-Hexulose 6-phosphate formaldehyde-lyase, EC 4.1.2.43
   formaldehyde + D-ribulose 5-phosphate(2-) ⇌ D-arabino-6-Phospho-hex-3-ulose  (cytosol)
   Genes: I33_RS01925

2. 6-phospho-3-hexuloisomerase, EC 5.3.1.27
   D-arabino-6-Phospho-hex-3-ulose ⇌ D-Fructose 6-phosphate  (cytosol)
   Genes: I33_RS01920

3. (2R)-O-phospho-3-sulfolactate sulfo-lyase, EC 4.4.1.19
   (2R)-O-phospho-3-sulfolactic acid ⇌ H+ + Phosphoenolpyruvate + Sulfite  (cytosol)
   Genes: I33_RS05770

4. S-(hydroxymethyl)glutathione:NADP+ oxidoreductase, EC 1.1.1.284
   S-(hydroxymethyl)glutathione(1-) + NADP+ ⇌ S-formylglutathionate(1-) + H+ + NADPH  (cytosol)
   Genes: I33_RS19500

Genes: I33_RS01920, I33_RS01925, I33_RS05770, I33_RS19500